Pathway: Integrated stress response (ISR) signaling pathway - Monoglobus pectinilyticus
KEGG pathway mpec04156
Organism: Monoglobus pectinilyticus (Prokaryotes > Bacteria > Clostridia > Monoglobus)
The steps and any description are KEGG's general ones. This genome's genes are matched to them by orthology.
Only part of this genome's gene assignments is listed here.
Class: Cellular Processes > Cell growth and death

Genes
* dnaK (B9O19_01513): molecular chaperone DnaK [K04043]
* B9O19_00602: heat shock protein 60 family chaperone GroEL [K04077; EC 5.6.1.7]
